Glycerolipid metabolism - Mangrovimonas sp. YM274
KEGG pathway mang00561
Organism: Mangrovimonas sp. YM274 (Prokaryotes > Bacteria > Bacteroidota > Mangrovimonas)
Genes are placed on KEGG's reference pathway by orthology. The organism may not use every step.
Class: Metabolism > Lipid metabolism

## Reactions
* 1-Acyl-sn-glycerol 3-phosphate => Phosphatidate. Phosphatidate + CoA <=> 1-Acyl-sn-glycerol 3-phosphate + Acyl-CoA (R02241, EC 2.3.1.51). Catalysed by 1-acyl-sn-glycerol-3-phosphate acyltransferase: RBH95_00400, RBH95_00595.
* 1,2-Diacyl-sn-glycerol => Phosphatidate. ATP + 1,2-Diacyl-sn-glycerol <=> ADP + Phosphatidate (R02240, EC 2.7.1.107). Catalysed by diacylglycerol kinase (ATP): RBH95_07565.
* Digalactosyl-diacylglycerol => 1,2-Diacyl-3-beta-D-galactosyl-sn-glycerol. Digalactosyl-diacylglycerol + H2O <=> 1,2-Diacyl-3-beta-D-galactosyl-sn-glycerol + D-Galactose (R04470, EC 3.2.1.22). Catalysed by alpha-galactosidase: RBH95_15775.
* D-Glyceraldehyde <=> D-Glycerate. D-Glyceraldehyde + NAD+ + H2O <=> D-Glycerate + NADH + H+ (R01752, EC 1.2.1.3). Catalysed by aldehyde dehydrogenase (NAD+): RBH95_03125.
* Glycerol <=> D-Glyceraldehyde. Glycerol + NADP+ <=> D-Glyceraldehyde + NADPH + H+ (R01041, EC 1.1.1.2). Catalysed by alcohol dehydrogenase (NADP+): RBH95_09240, RBH95_09290, RBH95_13335.
